MapMan bin: DNA > repair;stress
Species: Chlamydomonas reinhardtii
Database: MapMan bin assignment (MapMan 3, JGI v5.5)
Parent bin: DNA
Child terms with annotated genes: DNA > repair;stress > abiotic (1)

DNA > repair;stress > abiotic (1):
- CHLRE_06g278251v5 (uncharacterized protein)
